A KEGG organism pathway
Organism: Methanocaldococcus jannaschii (Prokaryotes > Archaea > Methanobacteriota > Methanocaldococcus)
Genes are placed on KEGG's reference pathway by orthology. The organism may not use every step.

[Reaction sequence 1]
(1) IMP => N6-(1,2-Dicarboxyethyl)-AMP. GTP + IMP + L-Aspartate <=> GDP + Orthophosphate + N6-(1,2-Dicarboxyethyl)-AMP (R01135, EC 6.3.4.4). Catalysed by adenylosuccinate synthase: MJ_0561.
(2) N6-(1,2-Dicarboxyethyl)-AMP => AMP. N6-(1,2-Dicarboxyethyl)-AMP <=> Fumarate + AMP (R01083, EC 4.3.2.2). Catalysed by adenylosuccinate lyase: MJ_0929.
(3) AMP <=> ADP. ATP + AMP <=> 2 ADP (R00127, EC 2.7.4.3). Catalysed by adenylate kinase: MJ_0479; adenylate kinase: MJ_1050.
(4) ADP <=> ATP. ATP + NDP <=> ADP + Nucleoside triphosphate (R00331, EC 2.7.4.6). Catalysed by nucleoside-diphosphate kinase: MJ_1265.

[Reaction sequence 2 (genes listed for only part of it)]
(1) 5-Phospho-alpha-D-ribose 1-diphosphate + L-Glutamine => 5-Phosphoribosylamine. 5-Phosphoribosylamine + Diphosphate + L-Glutamate <=> L-Glutamine + 5-Phospho-alpha-D-ribose 1-diphosphate + H2O (R01072, EC 2.4.2.14). Catalysed by amidophosphoribosyltransferase: MJ_0204.
(2) 5-Phosphoribosylamine => 5'-Phosphoribosylglycinamide. ATP + 5-Phosphoribosylamine + Glycine <=> ADP + Orthophosphate + 5'-Phosphoribosylglycinamide (R04144, EC 6.3.4.13). Catalysed by phosphoribosylamine---glycine ligase: MJ_0937.
(3) 5'-Phosphoribosylglycinamide => 5'-Phosphoribosyl-N-formylglycinamide. Formate + ATP + 5'-Phosphoribosylglycinamide <=> ADP + Orthophosphate + 5'-Phosphoribosyl-N-formylglycinamide (R06974, EC 6.3.1.21). Catalysed by phosphoribosylglycinamide formyltransferase 2: MJ_1486.
(4) 5'-Phosphoribosyl-N-formylglycinamide => 2-(Formamido)-N1-(5'-phosphoribosyl)acetamidine. ATP + 5'-Phosphoribosyl-N-formylglycinamide + L-Glutamine + H2O <=> ADP + Orthophosphate + 2-(Formamido)-N1-(5'-phosphoribosyl)acetamidine + L-Glutamate (R04463, EC 6.3.5.3). Catalysed by phosphoribosylformylglycinamidine synthase subunit PurS: MJ_1593; phosphoribosylformylglycinamidine synthase subunit PurQ / glutaminase: MJ_1648; phosphoribosylformylglycinamidine synthase subunit PurL: MJ_1264.
(5) 2-(Formamido)-N1-(5'-phosphoribosyl)acetamidine => Aminoimidazole ribotide. ATP + 2-(Formamido)-N1-(5'-phosphoribosyl)acetamidine <=> ADP + Orthophosphate + Aminoimidazole ribotide (R04208, EC 6.3.3.1). Catalysed by phosphoribosylformylglycinamidine cyclo-ligase: MJ_0203.
(6) Aminoimidazole ribotide => 5-Carboxyamino-1-(5-phospho-D-ribosyl)imidazole. Reaction R07404. No gene is listed for this step.
(7) 5-Carboxyamino-1-(5-phospho-D-ribosyl)imidazole <=> 1-(5-Phospho-D-ribosyl)-5-amino-4-imidazolecarboxylate (R07405, EC 5.4.99.18). Catalysed by 5-(carboxyamino)imidazole ribonucleotide mutase: MJ_0616.
(8) 1-(5-Phospho-D-ribosyl)-5-amino-4-imidazolecarboxylate <=> 1-(5'-Phosphoribosyl)-5-amino-4-(N-succinocarboxamide)-imidazole. ATP + 1-(5-Phospho-D-ribosyl)-5-amino-4-imidazolecarboxylate + L-Aspartate <=> ADP + Orthophosphate + 1-(5'-Phosphoribosyl)-5-amino-4-(N-succinocarboxamide)-imidazole (R04591, EC 6.3.2.6). Catalysed by phosphoribosylaminoimidazole-succinocarboxamide synthase: MJ_1592.
(9) 1-(5'-Phosphoribosyl)-5-amino-4-(N-succinocarboxamide)-imidazole <=> 1-(5'-Phosphoribosyl)-5-amino-4-imidazolecarboxamide. 1-(5'-Phosphoribosyl)-5-amino-4-(N-succinocarboxamide)-imidazole <=> Fumarate + 1-(5'-Phosphoribosyl)-5-amino-4-imidazolecarboxamide (R04559, EC 4.3.2.2). Catalysed by adenylosuccinate lyase: MJ_0929.
(10) 1-(5'-Phosphoribosyl)-5-amino-4-imidazolecarboxamide => 1-(5'-Phosphoribosyl)-5-formamido-4-imidazolecarboxamide. Formate + ATP + 1-(5'-Phosphoribosyl)-5-amino-4-imidazolecarboxamide <=> ADP + Orthophosphate + 1-(5'-Phosphoribosyl)-5-formamido-4-imidazolecarboxamide (R06975, EC 6.3.4.23). Catalysed by 5-formaminoimidazole-4-carboxamide-1-(beta)-D-ribofuranosyl 5'-monophosphate synthetase: MJ_0136.
(11) 1-(5'-Phosphoribosyl)-5-formamido-4-imidazolecarboxamide <=> IMP. IMP + H2O <=> 1-(5'-Phosphoribosyl)-5-formamido-4-imidazolecarboxamide (R01127, EC 3.5.4.10). Catalysed by IMP cyclohydrolase: MJ_0626.

[Reaction sequence 3 (genes listed for only part of it)]
(1) IMP => Xanthosine 5'-phosphate. IMP + NAD+ + H2O <=> Xanthosine 5'-phosphate + NADH + H+ (R01130, EC 1.1.1.205). Catalysed by IMP dehydrogenase: MJ_1616.
(2) Xanthosine 5'-phosphate => GMP. ATP + Xanthosine 5'-phosphate + Ammonia <=> AMP + Diphosphate + GMP (R01230, EC 6.3.5.2). Catalysed by GMP synthase (glutamine-hydrolysing): MJ_1131, MJ_1575. Alternatively: ATP + Xanthosine 5'-phosphate + L-Glutamine + H2O <=> AMP + Diphosphate + GMP + L-Glutamate (R01231, EC 6.3.5.2). Catalysed by GMP synthase (glutamine-hydrolysing): MJ_1131, MJ_1575.
(3) GMP <=> GDP. Reaction R00332. No gene is listed for this step.
(4) GDP <=> GTP. ATP + GDP <=> ADP + GTP (R00330, EC 2.7.4.6). Catalysed by nucleoside-diphosphate kinase: MJ_1265.

[Further reactions]
  IMP => Inosine. IMP + H2O <=> Inosine + Orthophosphate (R01126, EC 3.1.3.5). Catalysed by 5'/3'-nucleotidase: MJ_0559.
  AMP => Adenosine. AMP + H2O <=> Adenosine + Orthophosphate (R00183, EC 3.1.3.5). Catalysed by 5'/3'-nucleotidase: MJ_0559.
  GMP => Guanosine. GMP + H2O <=> Guanosine + Orthophosphate (R01227, EC 3.1.3.5). Catalysed by 5'/3'-nucleotidase: MJ_0559.
  D-Ribose 5-phosphate => 5-Phospho-alpha-D-ribose 1-diphosphate. ATP + D-Ribose 5-phosphate <=> AMP + 5-Phospho-alpha-D-ribose 1-diphosphate (R01049, EC 2.7.6.1). Catalysed by ribose-phosphate pyrophosphokinase: MJ_1366.
  1-(5'-Phosphoribosyl)-5-amino-4-imidazolecarboxamide <=> 5-Amino-4-imidazolecarboxyamide. 1-(5'-Phosphoribosyl)-5-amino-4-imidazolecarboxamide + Diphosphate <=> 5-Amino-4-imidazolecarboxyamide + 5-Phospho-alpha-D-ribose 1-diphosphate (R04378, EC 2.4.2.7). Catalysed by adenine phosphoribosyltransferase: MJ_1655.
  Adenine => Hypoxanthine. Adenine + H2O <=> Hypoxanthine + Ammonia (R01244, EC 3.5.4.2). Catalysed by adenine deaminase: MJ_1459.
  dAMP <=> dADP. ATP + dAMP <=> ADP + dADP (R01547, EC 2.7.4.3). Catalysed by adenylate kinase: MJ_0479; adenylate kinase: MJ_1050.
  dADP <=> dATP. ATP + dADP <=> ADP + dATP (R01137, EC 2.7.4.6). Catalysed by nucleoside-diphosphate kinase: MJ_1265.
  dAMP <=> Deoxyadenosine. dAMP + H2O <=> Deoxyadenosine + Orthophosphate (R02088, EC 3.1.3.5). Catalysed by 5'/3'-nucleotidase: MJ_0559.
  AMP <=> Adenine. AMP + Diphosphate <=> Adenine + 5-Phospho-alpha-D-ribose 1-diphosphate (R00190, EC 2.4.2.7). Catalysed by adenine phosphoribosyltransferase: MJ_1655.
  AMP => Adenine. AMP + Orthophosphate <=> Adenine + D-Ribose 1,5-bisphosphate (R10836, EC 2.4.2.57). Catalysed by AMP phosphorylase: MJ_0667.
  Inosine <=> IMP. ATP + Inosine <=> ADP + IMP (R01131, EC 2.7.1.73). Catalysed by nucleoside kinase: MJ_0406.
  Xanthosine 5'-phosphate => Xanthosine. Xanthosine 5'-phosphate + H2O <=> Xanthosine + Orthophosphate (R02719, EC 3.1.3.5). Catalysed by 5'/3'-nucleotidase: MJ_0559.
  ATP => ADP. ATP + H2O <=> ADP + Orthophosphate (R00086, EC 3.6.1.15). Catalysed by nucleoside-triphosphatase: MJ_1559.
  ATP => 3',5'-Cyclic AMP. ATP <=> 3',5'-Cyclic AMP + Diphosphate (R00089, EC 4.6.1.1). Catalysed by adenylate cyclase, class 2: MJ_0240.
  ATP => dATP. ATP + Formate <=> dATP + CO2 + H2O (R11634, EC 1.1.98.6). Catalysed by ribonucleoside-triphosphate reductase (formate): MJ_0832.
  GMP <=> Guanosine. ATP + Guanosine <=> ADP + GMP (R01228, EC 2.7.1.73). Catalysed by nucleoside kinase: MJ_0406.
  dGDP <=> dGTP. ATP + dGDP <=> ADP + dGTP (R01857, EC 2.7.4.6). Catalysed by nucleoside-diphosphate kinase: MJ_1265.
  dGTP => dGMP. dGTP + H2O <=> dGMP + Diphosphate (R01855, EC 3.6.1.-). Catalysed by XTP/dITP diphosphohydrolase: MJ_0226.
  dGMP <=> Deoxyguanosine. dGMP + H2O <=> Deoxyguanosine + Orthophosphate (R01968, EC 3.1.3.5). Catalysed by 5'/3'-nucleotidase: MJ_0559.
  N6-Succino-2-amino-2'-deoxyadenylate => dZMP. N6-Succino-2-amino-2'-deoxyadenylate <=> dZMP + Fumarate (R12851, EC 4.3.2.2). Catalysed by adenylosuccinate lyase: MJ_0929.
  dZDP => dZTP. dZDP + ATP <=> dZTP + ADP (R12853, EC 2.7.4.6). Catalysed by nucleoside-diphosphate kinase: MJ_1265.
  GTP => 3',5'-Cyclic GMP. GTP <=> 3',5'-Cyclic GMP + Diphosphate (R00434, EC 4.6.1.1). Catalysed by adenylate cyclase, class 2: MJ_0240.
  GTP => dGTP. GTP + Formate <=> dGTP + CO2 + H2O (R11633, EC 1.1.98.6). Catalysed by ribonucleoside-triphosphate reductase (formate): MJ_0832.
  ITP => IDP. ITP + H2O <=> IDP + Orthophosphate (R00719, EC 3.6.1.73). Catalysed by inosine/xanthosine triphosphatase: MJ_0261.
  IDP <=> ITP. ATP + IDP <=> ADP + ITP (R00722, EC 2.7.4.6). Catalysed by nucleoside-diphosphate kinase: MJ_1265.
  ITP => IMP. ITP + H2O <=> IMP + Diphosphate (R00720, EC 3.6.1.66). Catalysed by XTP/dITP diphosphohydrolase: MJ_0226.
  XTP => Xanthosine 5'-phosphate. XTP + H2O <=> Xanthosine 5'-phosphate + Diphosphate (R02720, EC 3.6.1.66). Catalysed by XTP/dITP diphosphohydrolase: MJ_0226.
  dIDP <=> dITP. ATP + dIDP <=> ADP + dITP (R03530, EC 2.7.4.6). Catalysed by nucleoside-diphosphate kinase: MJ_1265.
  dITP => 2'-Deoxyinosine 5'-phosphate. dITP + H2O <=> 2'-Deoxyinosine 5'-phosphate + Diphosphate (R03531, EC 3.6.1.66). Catalysed by XTP/dITP diphosphohydrolase: MJ_0226.
  3'-AMP => Adenosine. 3'-AMP + H2O <=> Adenosine + Orthophosphate (R01562, EC 3.1.3.6). Catalysed by 5'/3'-nucleotidase: MJ_0559.
  Guanosine 3'-phosphate => Guanosine. Guanosine 3'-phosphate + H2O <=> Guanosine + Orthophosphate (R02148, EC 3.1.3.6). Catalysed by 5'/3'-nucleotidase: MJ_0559.

[Compounds on the reference map, across all species]
ATP; ADP; CO2; Ammonia; AMP; GDP; Glycine; DNA; GTP; RNA; Glyoxylate; 3'-Phosphoadenylyl sulfate; Adenosine 3',5'-bisphosphate; Sulfate; L-Glutamine; ITP; Urea; IDP; D-Ribose 5-phosphate; 5-Phospho-alpha-D-ribose 1-diphosphate; IMP; dATP; GMP; Adenine; Carbamoyl phosphate; dADP; Oxalate; Adenosine; Adenylyl sulfate; Guanine; Hypoxanthine; dGTP; HCO3-; Inosine; ADP-ribose; Deoxyguanosine; dAMP; dGDP; dGMP; Urate; Xanthine; Guanosine; Allantoate; Deoxyadenosine; 3',5'-Cyclic AMP; (S)-Ureidoglycolate; alpha-D-Ribose 1-phosphate; Xanthosine 5'-phosphate; XTP; Oxalureate; 3',5'-Cyclic GMP; Guanosine 3',5'-bis(diphosphate); P1,P4-Bis(5'-adenosyl)tetraphosphate; P1,P4-Bis(5'-guanosyl) tetraphosphate; dIDP; dITP; 3'-AMP; Oxamate; Xanthosine; (S)-Ureidoglycine; (R)(-)-Allantoin; (S)-Allantoin; 2',3'-Cyclic AMP; N-Formiminoglycine; 5-Phosphoribosylamine; Aminoimidazole ribotide; Adenosine tetraphosphate; Inosine 5'-tetraphosphate; N6-(1,2-Dicarboxyethyl)-AMP; 5'-Phosphoribosylglycinamide; 5-Amino-4-imidazolecarboxyamide; 5'-Phosphoribosyl-N-formylglycinamide; P1,P4-Bis(5'-xanthosyl) tetraphosphate; Guanosine 3'-diphosphate 5'-triphosphate; 2-(Formamido)-N1-(5'-phosphoribosyl)acetamidine; 1-(5'-Phosphoribosyl)-5-amino-4-imidazolecarboxamide; 1-(5'-Phosphoribosyl)-5-formamido-4-imidazolecarboxamide; 1-(5-Phospho-D-ribosyl)-5-amino-4-imidazolecarboxylate; 1-(5'-Phosphoribosyl)-5-amino-4-(N-succinocarboxamide)-imidazole; 5-Aminoimidazole; Deoxyinosine; Urate-3-ribonucleoside; 5-Ureido-4-imidazole carboxylate; 5-Amino-4-imidazole carboxylate; Acetyl adenylate; Guanosine 3'-phosphate; 2',3'-Cyclic GMP; Imidazolone; 2'-Deoxyinosine 5'-phosphate; P1,P3-Bis(5'-adenosyl) triphosphate; 5'-Benzoylphosphoadenosine; 5'-Butyrylphosphoinosine; 5-Hydroxyisourate; 5-Hydroxy-2-oxo-4-ureido-2,5-dihydro-1H-imidazole-5-carboxylate; 5-Carboxyamino-1-(5-phospho-D-ribosyl)imidazole; N6-Succino-2-amino-2'-deoxyadenylate; dZMP; dZDP; dZTP; 8-Hydroxyadenine; 2,8-Dihydroxyadenine

The pathway described above: Purine metabolism - Methanocaldococcus jannaschii
KEGG pathway mja00230
Class: Metabolism > Nucleotide metabolism

[Modules complete in this genome]
  Adenine ribonucleotide biosynthesis, IMP => ADP,ATP (M00049)
  PRPP biosynthesis, ribose-5P => PRPP (M00005)
  Pentose bisphosphate pathway (nucleoside degradation), archaea, nucleoside/NMP => 3-PGA/glycerone phosphate (M00968)

[Related pathways]
  Pentose phosphate pathway; Arginine biosynthesis; Alanine, aspartate and glutamate metabolism; Glycine, serine and threonine metabolism; Histidine metabolism; Glyoxylate and dicarboxylate metabolism; Thiamine metabolism; Riboflavin metabolism; Folate biosynthesis
